Phospholipid biosynthesis in Pleomorphomonas SM30

Genome GCA_003966995.1 (Alphaproteobacteria); 6 of 8 orthologous groups present.

- PlsC, 1-acyl-sn-glycerol-3-phosphate acyltransferase (COG0204; EC 2.3.1.51): OHA_1_01008 (BBE71434.1, 212 aa), OHA_1_02736 (BBE73130.1, 266 aa), OHA_1_03367 (BBE73751.1, 293 aa)
  a 1-acyl-sn-glycero-3-phosphate + an acyl-CoA = a 1,2-diacyl-sn-glycero-3-phosphate + CoA
- CdsA, CDP-diglyceride synthetase (COG0575; EC 2.7.7.41): OHA_1_00125 (BBE70561.1, 283 aa)
  a 1,2-diacyl-sn-glycero-3-phosphate + CTP + H(+) = a CDP-1,2-diacyl-sn-glycerol + diphosphate
- Cls, Phosphatidylserine/phosphatidylglycerophosphate/cardiolipin synthase (COG1502; EC 2.7.8.8): OHA_3_00005 (BBE74917.1, 311 aa)
  a CDP-1,2-diacyl-sn-glycerol + L-serine = a 1,2-diacyl-sn-glycero-3-phospho-L-serine + CMP + H(+)
- Psd, Phosphatidylserine decarboxylase (COG0688; EC 4.1.1.65): OHA_1_00161 (BBE70597.1, 233 aa)
  a 1,2-diacyl-sn-glycero-3-phospho-L-serine + H(+) = a 1,2-diacyl-sn-glycero-3-phosphoethanolamine + CO2
- PgsA, Phosphatidylglycerophosphate synthase (COG0558; EC 2.7.8.5): OHA_1_00211 (BBE70647.1, 184 aa), OHA_1_01007 (BBE71433.1, 203 aa), OHA_1_02346 (BBE72748.1, 198 aa)
  a CDP-1,2-diacyl-sn-glycerol + sn-glycerol 3-phosphate = a 1,2-diacyl-sn-glycero-3-phospho-(1'-sn-glycero-3'-phosphate) + CMP + H(+)
- PgpB, Membrane-associated phospholipid phosphatase (COG0671; EC 3.1.3.27): OHA_1_03210 (BBE73596.1, 249 aa)
  a 1,2-diacyl-sn-glycero-3-phospho-(1'-sn-glycero-3'-phosphate) + H2O = a 1,2-diacyl-sn-glycero-3-phospho-(1'-sn-glycerol) + phosphate
Not found in this genome: PlsB (COG2937), PgpA (COG1267)
